Clusters of the STRING functional association network
Organism: Marispirochaeta aestuarii
Each line gives the genes, then the name.

ORC32656.1 (Hypothetical protein); ORC32657.1 (Hypothetical protein); ORC32658.1 (Hypothetical protein); ORC32659.1 (Hypothetical protein); ORC32660.1 (Hypothetical protein); ORC32661.1 (Hypothetical protein); ORC32662.1 (Hypothetical protein); nadE-2 (NAD(+) synthase); ORC32666.1 (Hypothetical protein); ORC32668.1 (Hypothetical protein); ORC32669.1 (Asparagine synthase (glutamine-hydrolyzing)) -> Mixed, incl. Asparagine synthase, and Protein serine/threonine/tyrosine kinase activity
ORC32656.1 (Hypothetical protein); ORC32657.1 (Hypothetical protein); ORC32658.1 (Hypothetical protein); ORC32659.1 (Hypothetical protein); ORC32660.1 (Hypothetical protein); ORC32661.1 (Hypothetical protein) -> Mixed, incl. Asparagine synthase, and Protein serine/threonine/tyrosine kinase activity
ORC32662.1 (Hypothetical protein); nadE-2 (NAD(+) synthase); ORC32666.1 (Hypothetical protein); ORC32668.1 (Hypothetical protein); ORC32669.1 (Asparagine synthase (glutamine-hydrolyzing)) -> Asparagine synthase, and ACP-like superfamily
ORC38395.1 (Hypothetical protein); ORC37023.1 (Derived by automated computational analysis using gene prediction meth); fumC (Fumarate hydratase, class II); ORC32735.1 (Derived by automated computational analysis using gene prediction meth); ORC32738.1 (Reduces fumarate to succinate in anaerobic bacterial respiration) -> Flavocytochrome c, and Tricarboxylic acid cycle
ORC36535.1 (Hypothetical protein); ORC35750.1 (Transcriptional regulator IlvY); ORC35659.1 (Hypothetical protein); ORC35660.1 (Hypothetical protein); ORC29894.1 (Hypothetical protein) -> Mixed, incl. Regulation of signaling, and Sulfite exporter TauE/SafE
ORC38388.1 (Copper-translocating P-type ATPase); ORC38389.1 (Heavy metal transport/detoxification protein); ORC38390.1 (Hypothetical protein); ORC37899.1 (Hypothetical protein); ORC37900.1 (Hypothetical protein); ORC36992.1 (Hypothetical protein); ORC36993.1 (Hypothetical protein); ORC36994.1 (Hypothetical protein); ORC36264.1 (Hypothetical protein); ORC36361.1 (Ferrous iron transport protein A); ORC36265.1 (Ferrous iron transport protein B); ORC36267.1 (Hypothetical protein); ORC36268.1 (Hypothetical protein); ORC36291.1 (Cadmium-translocating P-type ATPase); ORC36292.1 (Transcriptional regulator); ORC36007.1 (Cation transporter); ORC35928.1 (Hypothetical protein); ORC35980.1 (Copper-translocating P-type ATPase); ORC35675.1 (Hypothetical protein); B4O97_08885 (Transposase); ORC35189.1 (Transcriptional regulator); ORC35103.1 (Hypothetical protein); ORC35104.1 (Heavy metal translocating P-type ATPase); ORC34706.1 (Copper-translocating P-type ATPase); ORC34527.1 (ArsR family transcriptional regulator); ORC32967.1 (Ferrous iron transport protein B); ORC32968.1 (Hypothetical protein); ORC32969.1 (Hypothetical protein); ORC32970.1 (Hypothetical protein); ORC32848.1 (Low molecular weight phosphatase family protein); ORC32849.1 (Arsenical-resistance protein); ORC32850.1 (Hypothetical protein); ORC32851.1 (Thioredoxin family protein); ORC32871.1 (Hypothetical protein); ORC32744.1 (Hypothetical protein); ORC30301.1 (Hypothetical protein); ORC30302.1 (Short-chain dehydrogenase); ORC30303.1 (Hypothetical protein); ORC29926.1 (Permease); ORC29915.1 (Permease) -> Mixed, incl. Transition metal ion transport, and E1-E2 ATPase
ORC38388.1 (Copper-translocating P-type ATPase); ORC38389.1 (Heavy metal transport/detoxification protein); ORC38390.1 (Hypothetical protein); ORC37899.1 (Hypothetical protein); ORC37900.1 (Hypothetical protein); ORC36992.1 (Hypothetical protein); ORC36993.1 (Hypothetical protein); ORC36994.1 (Hypothetical protein); ORC36291.1 (Cadmium-translocating P-type ATPase); ORC36292.1 (Transcriptional regulator); ORC36007.1 (Cation transporter); ORC35928.1 (Hypothetical protein); ORC35980.1 (Copper-translocating P-type ATPase); ORC35675.1 (Hypothetical protein); B4O97_08885 (Transposase); ORC35189.1 (Transcriptional regulator); ORC35103.1 (Hypothetical protein); ORC35104.1 (Heavy metal translocating P-type ATPase); ORC34706.1 (Copper-translocating P-type ATPase); ORC34527.1 (ArsR family transcriptional regulator); ORC32848.1 (Low molecular weight phosphatase family protein); ORC32849.1 (Arsenical-resistance protein); ORC32850.1 (Hypothetical protein); ORC32851.1 (Thioredoxin family protein); ORC32871.1 (Hypothetical protein); ORC32744.1 (Hypothetical protein); ORC30301.1 (Hypothetical protein); ORC30302.1 (Short-chain dehydrogenase); ORC30303.1 (Hypothetical protein); ORC29926.1 (Permease); ORC29915.1 (Permease) -> Mixed, incl. E1-E2 ATPase, and HTH ArsR-type DNA-binding domain
ORC38388.1 (Copper-translocating P-type ATPase); ORC38389.1 (Heavy metal transport/detoxification protein); ORC38390.1 (Hypothetical protein); ORC37899.1 (Hypothetical protein); ORC37900.1 (Hypothetical protein); ORC36992.1 (Hypothetical protein); ORC36993.1 (Hypothetical protein); ORC36994.1 (Hypothetical protein); ORC36291.1 (Cadmium-translocating P-type ATPase); ORC36007.1 (Cation transporter); ORC35928.1 (Hypothetical protein); ORC35980.1 (Copper-translocating P-type ATPase); ORC35675.1 (Hypothetical protein); ORC35189.1 (Transcriptional regulator); ORC35103.1 (Hypothetical protein); ORC35104.1 (Heavy metal translocating P-type ATPase); ORC34706.1 (Copper-translocating P-type ATPase); ORC34527.1 (ArsR family transcriptional regulator); ORC32744.1 (Hypothetical protein); ORC30301.1 (Hypothetical protein); ORC30303.1 (Hypothetical protein) -> Mixed, incl. E1-E2 ATPase, and Cupredoxin
ORC38388.1 (Copper-translocating P-type ATPase); ORC38389.1 (Heavy metal transport/detoxification protein); ORC38390.1 (Hypothetical protein); ORC37899.1 (Hypothetical protein); ORC37900.1 (Hypothetical protein); ORC36291.1 (Cadmium-translocating P-type ATPase); ORC35980.1 (Copper-translocating P-type ATPase); ORC35675.1 (Hypothetical protein); ORC35189.1 (Transcriptional regulator); ORC35103.1 (Hypothetical protein); ORC35104.1 (Heavy metal translocating P-type ATPase); ORC34706.1 (Copper-translocating P-type ATPase); ORC32744.1 (Hypothetical protein) -> Mixed, incl. E1-E2 ATPase, and Cupredoxin
ORC36291.1 (Cadmium-translocating P-type ATPase); ORC35980.1 (Copper-translocating P-type ATPase); ORC35189.1 (Transcriptional regulator); ORC35103.1 (Hypothetical protein); ORC35104.1 (Heavy metal translocating P-type ATPase) -> P-type ATPase, subfamily IB, and Heavy-metal-associated, conserved site
ORC36992.1 (Hypothetical protein); ORC36993.1 (Hypothetical protein); ORC36994.1 (Hypothetical protein); ORC34527.1 (ArsR family transcriptional regulator); ORC30301.1 (Hypothetical protein); ORC30303.1 (Hypothetical protein) -> Mixed, incl. HTH ArsR-type DNA-binding domain, and Fluoride transmembrane transport
ORC36292.1 (Transcriptional regulator); ORC32848.1 (Low molecular weight phosphatase family protein); ORC32849.1 (Arsenical-resistance protein); ORC32850.1 (Hypothetical protein); ORC32851.1 (Thioredoxin family protein); ORC32871.1 (Hypothetical protein) -> Mixed, incl. HTH ArsR-type DNA-binding domain, and Thioredoxin domain
ORC36264.1 (Hypothetical protein); ORC36361.1 (Ferrous iron transport protein A); ORC36265.1 (Ferrous iron transport protein B); ORC36267.1 (Hypothetical protein); ORC36268.1 (Hypothetical protein) -> Nickel cation transport, and Ferrous iron transporter FeoA domain
rlmN (23S rRNA (adenine(2503)-C(2))-methyltransferase); ORC38303.1 (Hypothetical protein); ORC38307.1 (Hypothetical protein); ORC37319.1 (Hypothetical protein); ORC37320.1 (Hypothetical protein); miaB (tRNA (N6-isopentenyl adenosine(37)-C2)-methylthiotransferase MiaB); ORC37325.1 (Hypothetical protein); ORC37326.1 (Hypothetical protein); ORC34515.1 (Rossman fold protein, TIGR00730 family); ORC34517.1 (Cell shape determination protein CcmA); ORC34519.1 (tRNA (N(6)-L-threonylcarbamoyladenosine(37)-C(2))- methylthiotransfera); ORC34520.1 (Hypothetical protein); ORC34521.1 (Hypothetical protein); ORC34522.1 (Hypothetical protein); ORC33868.1 (Hypothetical protein); ORC33869.1 (Hypothetical protein); ORC33870.1 (Hypothetical protein); ORC33871.1 (LemA family protein); ORC33873.1 (YicC family protein); ORC33874.1 (Cytidylate kinase); miaA (tRNA (adenosine(37)-N6)-dimethylallyltransferase MiaA); ORC31198.1 (Hypothetical protein); ORC31200.1 (Hypothetical protein); ORC31203.1 (Hypothetical protein); ORC31204.1 (Hypothetical protein); ORC31205.1 (Hypothetical protein) -> Mixed, incl. tRNA processing, and TPM domain
ORC37319.1 (Hypothetical protein); ORC37320.1 (Hypothetical protein); miaB (tRNA (N6-isopentenyl adenosine(37)-C2)-methylthiotransferase MiaB); ORC37325.1 (Hypothetical protein); ORC37326.1 (Hypothetical protein); ORC33868.1 (Hypothetical protein); ORC33869.1 (Hypothetical protein); ORC33870.1 (Hypothetical protein); ORC33871.1 (LemA family protein); ORC33873.1 (YicC family protein); ORC33874.1 (Cytidylate kinase); miaA (tRNA (adenosine(37)-N6)-dimethylallyltransferase MiaA) -> Mixed, incl. TPM domain, and TRAM domain
ORC33868.1 (Hypothetical protein); ORC33869.1 (Hypothetical protein); ORC33870.1 (Hypothetical protein); ORC33871.1 (LemA family protein); ORC33873.1 (YicC family protein); ORC33874.1 (Cytidylate kinase) -> Mixed, incl. TPM domain, and Shikimate kinase
ORC37319.1 (Hypothetical protein); ORC37320.1 (Hypothetical protein); miaB (tRNA (N6-isopentenyl adenosine(37)-C2)-methylthiotransferase MiaB); ORC37325.1 (Hypothetical protein); ORC37326.1 (Hypothetical protein); miaA (tRNA (adenosine(37)-N6)-dimethylallyltransferase MiaA) -> Mixed, incl. TRAM domain, and SPOR domain
ORC37768.1 (Hypothetical protein); ORC35986.1 (Malate dehydrogenase); ORC35696.1 (L(+)-tartrate dehydratase subunit alpha); ORC35697.1 (L(+)-tartrate dehydratase subunit beta); ORC34109.1 (Aconitate hydratase 1); ORC33913.1 (NADP-dependent isocitrate dehydrogenase); ORC31848.1 (Citrate synthase) -> Mixed, incl. Tricarboxylic acid cycle, and Malic oxidoreductase
ORC34515.1 (Rossman fold protein, TIGR00730 family); ORC34517.1 (Cell shape determination protein CcmA); ORC34519.1 (tRNA (N(6)-L-threonylcarbamoyladenosine(37)-C(2))- methylthiotransfera); ORC34520.1 (Hypothetical protein); ORC34521.1 (Hypothetical protein); ORC34522.1 (Hypothetical protein); ORC31198.1 (Hypothetical protein); ORC31200.1 (Hypothetical protein); ORC31203.1 (Hypothetical protein); ORC31204.1 (Hypothetical protein); ORC31205.1 (Hypothetical protein) -> Mostly uncharacterized, incl. Methyltransferase (Class A), and Bactofilin A/B
ORC34517.1 (Cell shape determination protein CcmA); ORC34519.1 (tRNA (N(6)-L-threonylcarbamoyladenosine(37)-C(2))- methylthiotransfera); ORC34520.1 (Hypothetical protein); ORC34521.1 (Hypothetical protein); ORC34522.1 (Hypothetical protein) -> Mixed, incl. Bactofilin A/B, and Methylthiotransferase
ORC31198.1 (Hypothetical protein); ORC31200.1 (Hypothetical protein); ORC31203.1 (Hypothetical protein); ORC31204.1 (Hypothetical protein); ORC31205.1 (Hypothetical protein) -> Mixed, incl. Methyltransferase (Class A), and Acetyltransferase (GNAT) domain
ORC38191.1 (Hypothetical protein); ORC38374.1 (Peptidoglycan bridge formation protein FemAB); ORC38375.1 (Hypothetical protein); ORC38376.1 (Hypothetical protein); ORC38431.1 (Hypothetical protein); ORC37828.1 (Hypothetical protein); ORC37974.1 (Hypothetical protein); ORC36958.1 (Hypothetical protein); ORC36959.1 (Hypothetical protein); ORC36960.1 (Hypothetical protein); ORC35369.1 (Hypothetical protein); ORC35370.1 (Hypothetical protein); ORC35385.1 (B12-binding domain-containing radical SAM protein); ORC35081.1 (Hypothetical protein); ORC35086.1 (Hypothetical protein); ORC35090.1 (Hypothetical protein); ORC35123.1 (Aspartate racemase); ORC35194.1 (Aldo/keto reductase); ORC35132.1 (Hypothetical protein); ORC35133.1 (Uroporphyrinogen decarboxylase); ORC35134.1 (5-methyltetrahydrofolate--homocysteine methyltransferase); ORC35135.1 (Hypothetical protein); ORC35136.1 (Hypothetical protein); ORC34937.1 (Hypothetical protein); ORC34938.1 (Hypothetical protein); ORC34939.1 (Hypothetical protein); ORC34124.1 (Hypothetical protein); ORC33982.1 (Hypothetical protein); ORC32723.1 (Hypothetical protein); ORC31170.1 (Hypothetical protein); ORC31185.1 (Hypothetical protein); ORC29271.1 (Hypothetical protein); ORC26785.1 (Hypothetical protein) -> Mixed, incl. Uroporphyrinogen decarboxylase activity, and Cobalamin (vitamin B12)-binding domain
ORC38374.1 (Peptidoglycan bridge formation protein FemAB); ORC38375.1 (Hypothetical protein); ORC38376.1 (Hypothetical protein); ORC38431.1 (Hypothetical protein); ORC37828.1 (Hypothetical protein); ORC37974.1 (Hypothetical protein); ORC36958.1 (Hypothetical protein); ORC36959.1 (Hypothetical protein); ORC36960.1 (Hypothetical protein); ORC35369.1 (Hypothetical protein); ORC35370.1 (Hypothetical protein); ORC35081.1 (Hypothetical protein); ORC35086.1 (Hypothetical protein); ORC35090.1 (Hypothetical protein); ORC35123.1 (Aspartate racemase); ORC35194.1 (Aldo/keto reductase); ORC35132.1 (Hypothetical protein); ORC35133.1 (Uroporphyrinogen decarboxylase); ORC35134.1 (5-methyltetrahydrofolate--homocysteine methyltransferase); ORC35135.1 (Hypothetical protein); ORC35136.1 (Hypothetical protein); ORC34124.1 (Hypothetical protein); ORC33982.1 (Hypothetical protein); ORC32723.1 (Hypothetical protein); ORC31170.1 (Hypothetical protein); ORC31185.1 (Hypothetical protein); ORC26785.1 (Hypothetical protein) -> Uroporphyrinogen decarboxylase activity, and Cobalamin binding
ORC38431.1 (Hypothetical protein); ORC37828.1 (Hypothetical protein); ORC37974.1 (Hypothetical protein); ORC36958.1 (Hypothetical protein); ORC36959.1 (Hypothetical protein); ORC36960.1 (Hypothetical protein); ORC35369.1 (Hypothetical protein); ORC35370.1 (Hypothetical protein); ORC35081.1 (Hypothetical protein); ORC35086.1 (Hypothetical protein); ORC35090.1 (Hypothetical protein); ORC35132.1 (Hypothetical protein); ORC35133.1 (Uroporphyrinogen decarboxylase); ORC35134.1 (5-methyltetrahydrofolate--homocysteine methyltransferase); ORC35135.1 (Hypothetical protein); ORC35136.1 (Hypothetical protein); ORC34124.1 (Hypothetical protein); ORC32723.1 (Hypothetical protein); ORC31170.1 (Hypothetical protein); ORC31185.1 (Hypothetical protein) -> Uroporphyrinogen decarboxylase (URO-D), and Methionine synthase domain
ORC37974.1 (Hypothetical protein); ORC35369.1 (Hypothetical protein); ORC35370.1 (Hypothetical protein); ORC35081.1 (Hypothetical protein); ORC35086.1 (Hypothetical protein); ORC35090.1 (Hypothetical protein); ORC35132.1 (Hypothetical protein); ORC35133.1 (Uroporphyrinogen decarboxylase); ORC35134.1 (5-methyltetrahydrofolate--homocysteine methyltransferase); ORC35135.1 (Hypothetical protein); ORC35136.1 (Hypothetical protein); ORC34124.1 (Hypothetical protein); ORC32723.1 (Hypothetical protein); ORC31170.1 (Hypothetical protein); ORC31185.1 (Hypothetical protein) -> Uroporphyrinogen decarboxylase (URO-D), and B12 binding domain
ORC35090.1 (Hypothetical protein); ORC35132.1 (Hypothetical protein); ORC35133.1 (Uroporphyrinogen decarboxylase); ORC35134.1 (5-methyltetrahydrofolate--homocysteine methyltransferase); ORC35135.1 (Hypothetical protein); ORC35136.1 (Hypothetical protein) -> Mixed, incl. B12 binding domain, and CobW/HypB/UreG, nucleotide-binding domain
ORC37974.1 (Hypothetical protein); ORC35369.1 (Hypothetical protein); ORC35086.1 (Hypothetical protein); ORC34124.1 (Hypothetical protein); ORC31185.1 (Hypothetical protein) -> Uroporphyrinogen decarboxylase (URO-D)
ORC38374.1 (Peptidoglycan bridge formation protein FemAB); ORC38375.1 (Hypothetical protein); ORC38376.1 (Hypothetical protein); ORC33982.1 (Hypothetical protein); ORC26785.1 (Hypothetical protein) -> Mixed, incl. Methanogenesis, and FemABX peptidyl transferase
ORC38191.1 (Hypothetical protein); ORC35385.1 (B12-binding domain-containing radical SAM protein); ORC34937.1 (Hypothetical protein); ORC34938.1 (Hypothetical protein); ORC34939.1 (Hypothetical protein); ORC29271.1 (Hypothetical protein) -> Mixed, incl. Cobalamin (vitamin B12)-binding domain, and Methyltransferase small domain
B4O97_00795 (Hypothetical protein); ORC38328.1 (Methionine ABC transporter); ORC38464.1 (Hypothetical protein); ORC38329.1 (Hypothetical protein); ORC38330.1 (Hypothetical protein); ORC38332.1 (Hypothetical protein); ORC38333.1 (Hypothetical protein); hflX (GTPase HflX); srkA (Stress response serine/threonine protein kinase YihE); ORC37937.1 (Hypothetical protein); ORC37938.1 (Hypothetical protein); ORC36944.1 (Hypothetical protein); ORC36945.1 (ATP-binding protein); ORC36952.1 (Hypothetical protein); ORC36953.1 (Hypothetical protein); ORC36963.1 (Hypothetical protein); ORC36964.1 (FAD-dependent pyridine nucleotide-disulfide oxidoreductase); ORC36965.1 (Hypothetical protein); ORC35856.1 (Hypothetical protein); ORC35294.1 (Hypothetical protein); ORC35156.1 (DNA-binding response regulator); ORC35157.1 (Hypothetical protein); ORC35158.1 (Radical SAM protein); ORC35159.1 (Dinitrogenase iron-molybdenum cofactor biosynthesis protein); ORC35160.1 ((4Fe-4S)-binding protein); ORC35161.1 (ATPase); ORC35162.1 (Hypothetical protein); ORC35163.1 (Hypothetical protein); ORC34683.1 (Hypothetical protein); ORC32942.1 (Hypothetical protein) -> Mixed, incl. Nitrogen fixation, and FxsA cytoplasmic membrane protein
ORC37937.1 (Hypothetical protein); ORC37938.1 (Hypothetical protein); ORC36944.1 (Hypothetical protein); ORC36945.1 (ATP-binding protein); ORC36952.1 (Hypothetical protein); ORC36953.1 (Hypothetical protein); ORC36963.1 (Hypothetical protein); ORC36964.1 (FAD-dependent pyridine nucleotide-disulfide oxidoreductase); ORC36965.1 (Hypothetical protein); ORC35156.1 (DNA-binding response regulator); ORC35157.1 (Hypothetical protein); ORC35158.1 (Radical SAM protein); ORC35159.1 (Dinitrogenase iron-molybdenum cofactor biosynthesis protein); ORC35160.1 ((4Fe-4S)-binding protein); ORC35161.1 (ATPase); ORC35162.1 (Hypothetical protein); ORC35163.1 (Hypothetical protein) -> Mixed, incl. Nitrogen fixation, and Protein of unknown function DUF5320
ORC36944.1 (Hypothetical protein); ORC36945.1 (ATP-binding protein); ORC36952.1 (Hypothetical protein); ORC36953.1 (Hypothetical protein); ORC35158.1 (Radical SAM protein); ORC35159.1 (Dinitrogenase iron-molybdenum cofactor biosynthesis protein); ORC35160.1 ((4Fe-4S)-binding protein); ORC35161.1 (ATPase); ORC35162.1 (Hypothetical protein); ORC35163.1 (Hypothetical protein) -> Mixed, incl. Nitrogen fixation, and Protein of unknown function DUF5320
ORC35159.1 (Dinitrogenase iron-molybdenum cofactor biosynthesis protein); ORC35160.1 ((4Fe-4S)-binding protein); ORC35161.1 (ATPase); ORC35162.1 (Hypothetical protein); ORC35163.1 (Hypothetical protein) -> CobQ/CobB/MinD/ParA nucleotide binding domain, and Nitrogen fixation
B4O97_00795 (Hypothetical protein); ORC38328.1 (Methionine ABC transporter); ORC38464.1 (Hypothetical protein); ORC38329.1 (Hypothetical protein); ORC38330.1 (Hypothetical protein); ORC38332.1 (Hypothetical protein); ORC38333.1 (Hypothetical protein); hflX (GTPase HflX); srkA (Stress response serine/threonine protein kinase YihE); ORC35856.1 (Hypothetical protein); ORC35294.1 (Hypothetical protein); ORC34683.1 (Hypothetical protein); ORC32942.1 (Hypothetical protein) -> Mixed, incl. FxsA cytoplasmic membrane protein, and ApbE-like superfamily
B4O97_00795 (Hypothetical protein); ORC38328.1 (Methionine ABC transporter); ORC38464.1 (Hypothetical protein); ORC38329.1 (Hypothetical protein); ORC35294.1 (Hypothetical protein) -> Mixed, incl. ApbE-like superfamily, and SMP-30/Gluconolactonase/LRE-like region
ORC37729.1 (Hypothetical protein); ORC36915.1 (Hypothetical protein); ORC36942.1 (Transketolase); ORC36191.1 (Hypothetical protein); ORC36212.1 (Dehydrogenase); ORC36213.1 (Hypothetical protein); buk (Butyrate kinase); ORC35733.1 (Hypothetical protein); pdhA (Pyruvate dehydrogenase (acetyl-transferring) E1 component subunit alph); ORC35331.1 (Pyruvate dehydrogenase complex E1 component subunit beta); ORC35332.1 (Pyruvate dehydrogenase complex dihydrolipoamide acetyltransferase); ORC35333.1 (Dihydrolipoyl dehydrogenase); ORC35116.1 (Dehydrogenase); ORC35117.1 (Dihydrolipoyl dehydrogenase); ORC35118.1 (Hypothetical protein); ORC34931.1 (Hypothetical protein); ORC34514.1 (Phosphate acetyltransferase); ORC33920.1 (Ribose-phosphate pyrophosphokinase); ackA (Acetate kinase); ackA-2 (Propionate kinase); ORC31241.1 (Malate dehydrogenase) -> Propanoate metabolism, and 2-oxoacid dehydrogenase acyltransferase, catalytic domain
ORC37932.1 (Hypothetical protein); ORC37934.1 (Hypothetical protein); ORC35894.1 (Hypothetical protein); ORC35895.1 (Hypothetical protein); rsmI (16S rRNA (cytidine(1402)-2'-O)-methyltransferase); ORC35898.1 (Hypothetical protein); ORC35900.1 (Hypothetical protein); ORC35965.1 (Hypothetical protein); ORC35966.1 (Hypothetical protein); ORC35668.1 (Hypothetical protein); ORC35671.1 (Hypothetical protein); ORC35728.1 (Hypothetical protein); ORC35729.1 (Hypothetical protein); ORC35428.1 (Hypothetical protein); ORC34840.1 (Hypothetical protein); ORC34841.1 (Hypothetical protein); ORC34924.1 (Hypothetical protein); ORC34926.1 (Hypothetical protein); ORC34121.1 (Activase); ORC31813.1 (Transcriptional regulator); ORC31814.1 (Hypothetical protein) -> Mostly uncharacterized, incl. CoA enzyme activase, and Iron-containing alcohol dehydrogenase
ORC35894.1 (Hypothetical protein); ORC35895.1 (Hypothetical protein); rsmI (16S rRNA (cytidine(1402)-2'-O)-methyltransferase); ORC35898.1 (Hypothetical protein); ORC35900.1 (Hypothetical protein); ORC35965.1 (Hypothetical protein); ORC35966.1 (Hypothetical protein); ORC34840.1 (Hypothetical protein); ORC34841.1 (Hypothetical protein); ORC34121.1 (Activase) -> Mixed, incl. CoA enzyme activase, and Iron-containing alcohol dehydrogenase
ORC35894.1 (Hypothetical protein); ORC35895.1 (Hypothetical protein); rsmI (16S rRNA (cytidine(1402)-2'-O)-methyltransferase); ORC35898.1 (Hypothetical protein); ORC35900.1 (Hypothetical protein) -> Mixed, incl. rRNA (cytosine) methyltransferase activity, and Naphthalene degradation
ORC35965.1 (Hypothetical protein); ORC35966.1 (Hypothetical protein); ORC34840.1 (Hypothetical protein); ORC34841.1 (Hypothetical protein); ORC34121.1 (Activase) -> CoA enzyme activase, and Sulfite exporter TauE/SafE
